Pathway: Styrene degradation - Sulfolobus sp. E11-6
KEGG pathway sulo00643
Organism: Sulfolobus sp. E11-6 (Prokaryotes > Archaea > Thermoproteota > Sulfolobus)
Projected from a reference pathway through KEGG orthologs, so not all of it need apply to this organism.
Class: Metabolism > Xenobiotics biodegradation and metabolism

Reactions
Homogentisate => 4-Maleylacetoacetate. Homogentisate + Oxygen <=> 4-Maleylacetoacetate (R02519, EC 1.13.11.5). Catalysed by homogentisate 1,2-dioxygenase: GFS33_10725.
Acrylic acid => Propenoyl-CoA. Acetyl-CoA + Acrylic acid <=> Acetate + Propenoyl-CoA (R05509, EC 2.8.3.12). Catalysed by glutaconate CoA-transferase, subunit A: GFS33_11940; glutaconate CoA-transferase, subunit B: GFS33_11935.
Acrylamide => Acrylic acid. Acrylic acid + Ammonia <=> Acrylamide + H2O (R05551, EC 3.5.1.4). Catalysed by amidase: GFS33_07940.
2-Phenylacetamide => Phenylacetic acid. 2-Phenylacetamide + H2O <=> Phenylacetic acid + Ammonia (R02540, EC 3.5.1.4). Catalysed by amidase: GFS33_07940.
